Pathway: Mycolic acid biosynthesis - Herbaspirillum hiltneri
KEGG pathway hht00074
Organism: Herbaspirillum hiltneri (Prokaryotes > Bacteria > Betaproteobacteria > Herbaspirillum)
The steps and any description are KEGG's general ones. This genome's genes are matched to them by orthology.
Class: Metabolism > Lipid metabolism

## Reactions
- Malonyl-CoA + Acyl-carrier protein => Malonyl-[acyl-carrier protein]. Malonyl-CoA + Acyl-carrier protein <=> CoA + Malonyl-[acyl-carrier protein] (R01626, EC 2.3.1.39). Catalysed by [acyl-carrier-protein] S-malonyltransferase: F506_09335, F506_15755.
- Apo-[acyl-carrier protein] => Acyl-carrier protein. CoA + Apo-[acyl-carrier protein] <=> Adenosine 3',5'-bisphosphate + Acyl-carrier protein (R01625, EC 2.7.8.7). Catalysed by holo-[acyl-carrier protein] synthase: F506_09420.

## Other genes on the map
- F506_09345: acyl carrier protein [K02078]
- F506_17375: acyl carrier protein [K02078]
- F506_17380: acyl carrier protein [K02078]
